A KEGG organism pathway
Organism: Exiguobacterium acetylicum (Prokaryotes > Bacteria > Bacilli > Exiguobacterium)
Derived from the reference map by orthology, which does not show that the pathway is active here.

Reaction sequence 1:
Step 1: Acetyl-CoA <=> Acetyl phosphate. Acetyl-CoA + Orthophosphate <=> CoA + Acetyl phosphate (R00230, EC 2.3.1.8). Catalysed by phosphate acetyltransferase: pta (KKI46_01360).
Step 2: Acetyl phosphate <=> Acetate. ATP + Acetate <=> ADP + Acetyl phosphate (R00315, EC 2.7.2.1). Catalysed by acetate kinase: KKI46_12270.

Further reactions:
* L-Glutamate => 2-Oxoglutarate. L-Glutamate + NAD+ + H2O <=> 2-Oxoglutarate + Ammonia + NADH + H+ (R00243, EC 1.4.1.2). Catalysed by glutamate dehydrogenase: KKI46_10220.
* L-Alanine <=> Pyruvate. L-Alanine + NAD+ + H2O <=> Pyruvate + Ammonia + NADH + H+ (R00396, EC 1.4.1.1). Catalysed by alanine dehydrogenase: ald (KKI46_15545).

This pathway is Taurine and hypotaurine metabolism - Exiguobacterium acetylicum.
KEGG pathway eace00430
Class: Metabolism > Metabolism of other amino acids

Modules complete in this genome:
* Phosphate acetyltransferase-acetate kinase pathway, acetyl-CoA => acetate (M00579)
